MapMan bin: Chromatin organisation > nucleosome remodeling > INO80 chromatin remodeling complex > component ARP5
Species: Manihot esculenta
Database: MapMan bin assignment (MapMan store resource 540)
Identifier: 12.4.3.2
Parent bin: Chromatin organisation > nucleosome remodeling > INO80 chromatin remodeling complex

Genes assigned to this bin (1):
- LOC110624725 (actin-related protein 5)
